Pathway: Cobalamin transport and metabolism - Entamoeba histolytica
KEGG pathway ehi04980
Organism: Entamoeba histolytica (Eukaryotes > Protists > Amoebozoa > Entamoeba)
Genes are placed on KEGG's reference pathway by orthology. The organism may not use every step.
Class: Organismal Systems > Digestive system

Genes:
129.t00007 (EHI_127270): hypothetical protein [K14617]
EHI_123390: peroxiredoxin [K13279; EC 1.11.1.24]
294.t00003 (EHI_001420): peroxiredoxin [K13279; EC 1.11.1.24]
298.t00001 (EHI_114010): peroxiredoxin [K13279; EC 1.11.1.24]
442.t00004 (EHI_061980): peroxiredoxin [K13279; EC 1.11.1.24]
828.t00001 (EHI_145840): peroxiredoxin [K13279; EC 1.11.1.24]
94.t00032 (EHI_122310): peroxiredoxin [K13279; EC 1.11.1.24]
136.t00007 (EHI_201250): peroxiredoxin [K13279; EC 1.11.1.24]
EHI_139570: peroxiredoxin [K13279; EC 1.11.1.24]
